Organism: Sphingomonas jinjuensis. Proteins placed by automatic annotation (unreviewed entries).

Sub-pathway: 2-hydroxy-3-oxobutyl phosphate from D-ribulose 5-phosphate
Step 1 of 1: 3,4-dihydroxy-2-butanone-4-phosphate synthase (EC 4.1.99.12). Genes: ribB (GGQ80_000279, A0A840EZF9), ribB (GGQ80_001572, A0A840FBQ2)
  D-ribulose 5-phosphate = (2S)-2-hydroxy-3-oxobutyl phosphate + formate + H(+) [RHEA:18457]

Sub-pathway: 5-amino-6-(D-ribitylamino)uracil from GTP
Step 1 of 4: GTP cyclohydrolase II (EC 3.5.4.25). Genes: ribA (GGQ80_000392, A0A840F893)
  GTP + 4 H2O = 2,5-diamino-6-hydroxy-4-(5-phosphoribosylamino)-pyrimidine + formate + 2 phosphate + 3 H(+) [RHEA:23704]
Step 2 of 4: diaminohydroxyphosphoribosylaminopyrimidine deaminase (EC 3.5.4.26); 5-amino-6-(5-phosphoribosylamino)uracil reductase (EC 1.1.1.193). Genes: GGQ80_000281 (A0A840FGD4)
  2,5-diamino-6-hydroxy-4-(5-phosphoribosylamino)-pyrimidine + H2O + H(+) = 5-amino-6-(5-phospho-D-ribosylamino)uracil + NH4(+) [RHEA:21868]
  5-amino-6-(5-phospho-D-ribitylamino)uracil + NADP(+) = 5-amino-6-(5-phospho-D-ribosylamino)uracil + NADPH + H(+) [RHEA:17845]

Sub-pathway: riboflavin from 2-hydroxy-3-oxobutyl phosphate and 5-amino-6-(D-ribitylamino)uracil
Step 1 of 2: 6,7-dimethyl-8-ribityllumazine synthase (EC 2.5.1.78). Genes: ribH (GGQ80_000278, A0A840F732)
  (2S)-2-hydroxy-3-oxobutyl phosphate + 5-amino-6-(D-ribitylamino)uracil = 6,7-dimethyl-8-(1-D-ribityl)lumazine + phosphate + 2 H2O + H(+) [RHEA:26152]

Pathway: riboflavin biosynthesis (cofactor biosynthesis) in Sphingomonas jinjuensis.
